Organism: Lysinibacter cavernae. Proteins placed by automatic annotation (unreviewed entries).

Sub-pathway: XMP from IMP
Step 1 of 1: IMP dehydrogenase (EC 1.1.1.205). Genes: guaB (FHX76_001742, A0A7X5TTT8)
  IMP + NAD(+) + H2O = XMP + NADH + H(+) [RHEA:11708]

Pathway: XMP biosynthesis via de novo pathway (purine metabolism) in Lysinibacter cavernae.
